EMBL GEMs Kiloniella spongiae MEBiC09566: Central Metabolism
Organism: Kiloniella spongiae MEBiC09566
3 reactions and 5 genes.
The model file names no subsystems; reactions are grouped by the subsystem or pathway that their identifiers have in BiGG, VMH, KEGG or MetaCyc, so a group may be only a fragment of its pathway.

1. Glycerol-3-phosphate dehydrogenase (FAD) (G3PD), EC 1.1.99.5
   FAD + Glycerol 3-phosphate => Dihydroxyacetone phosphate + FADH2  (cytosol)
   Genes: WP_047764151.1

2. Inositol 2-dehydrogenase (INS2D), EC 1.1.1.18
   Myo-Inositol + NAD+ => H+ + NADH + 2-Inosose  (cytosol)
   Genes: WP_047762136.1 or WP_047763688.1 or WP_047764538.1

3. Pyruvate,phosphate dikinase. (PPDK), EC 2.7.9.1
   ATP + Phosphate + Pyruvate => AMP + H+ + Phosphoenolpyruvate + Diphosphate  (cytosol)
   Genes: WP_047765853.1

Genes: WP_047764151.1, WP_047762136.1, WP_047763688.1, WP_047764538.1, WP_047765853.1